Organism: Grosmannia clavigera kw1407. Proteins placed by automatic annotation (unreviewed entries).

Member: galactokinase (EC 2.7.1.6). Genes: CMQ_8264 (F0XL51)
  alpha-D-galactose + ATP = alpha-D-galactose 1-phosphate + ADP + H(+) [RHEA:13553]
Member: UDP-glucose--hexose-1-phosphate uridylyltransferase (EC 2.7.7.12). Genes: CMQ_5878 (F0XIN6)
  alpha-D-galactose 1-phosphate + UDP-alpha-D-glucose = alpha-D-glucose 1-phosphate + UDP-alpha-D-galactose [RHEA:13989]
Member: UDP-glucose 4-epimerase (EC 5.1.3.2). Genes: CMQ_3767 (F0X8B1)
  UDP-alpha-D-glucose = UDP-alpha-D-galactose [RHEA:22168]

Pathway: galactose metabolism (carbohydrate metabolism) in Grosmannia clavigera kw1407.
